A KEGG organism pathway
Organism: Levyella massiliensis HGL1
Derived from the reference map by orthology, which does not show that the pathway is active here.
Only part of this genome's gene assignments is listed here.

Reactions
Phosphoenolpyruvate => Pyruvate. ATP + Pyruvate <=> ADP + Phosphoenolpyruvate (R00200, EC 2.7.1.40). Catalysed by pyruvate kinase: pyk (ACRQSI_05965).
Phosphoenolpyruvate => Pyruvate. Nucleoside triphosphate + Pyruvate <=> NDP + Phosphoenolpyruvate (R02320, EC 2.7.1.40). Catalysed by pyruvate kinase: pyk.

This pathway is Pyruvate metabolism - Levyella massiliensis HGL1.
KEGG pathway lmas00620
Class: Metabolism > Carbohydrate metabolism
